Pathway: Polyketide sugar unit biosynthesis - Halobacteriovorax sp. BALOs_7
KEGG pathway hax00523
Organism: Halobacteriovorax sp. BALOs_7 (Prokaryotes > Bacteria > Bdellovibrionota > Halobacteriovorax)
Derived from the reference map by orthology, which does not show that the pathway is active here.
Class: Metabolism > Metabolism of terpenoids and polyketides

## dTDP-L-Rha biosynthesis, Glc-1P => dTDP-L-Rha (module M00793, partly present)
Step 1: D-Glucose 1-phosphate => dTDP-glucose. dTTP + D-Glucose 1-phosphate <=> Diphosphate + dTDP-glucose (R02328, EC 2.7.7.24). Catalysed by glucose-1-phosphate thymidylyltransferase: BALOs_0025.
Step 2: dTDP-glucose => dTDP-4-oxo-6-deoxy-D-glucose. dTDP-glucose <=> dTDP-4-oxo-6-deoxy-D-glucose + H2O (R06513, EC 4.2.1.46). Catalysed by dTDP-glucose 4,6-dehydratase: BALOs_0024, BALOs_1867.
Step 3: dTDP-4-oxo-6-deoxy-D-glucose => dTDP-4-dehydro-beta-L-rhamnose. Reaction R06514. No gene is listed for this step.
Step 4: dTDP-4-dehydro-beta-L-rhamnose => dTDP-L-rhamnose. dTDP-L-rhamnose + NADP+ <=> dTDP-4-dehydro-beta-L-rhamnose + NADPH + H+ (R02777, EC 1.1.1.133). Catalysed by dTDP-4-dehydrorhamnose reductase: rfbD (BALOs_0186).
